Regulon: LOC106343576 targets (part 1 of 4)
Species: Brassica oleracea
Database: PlantRegMap

Genes with the motif in their promoter (6032):
atp4, ccmFN1, LOC106292165, LOC106292167, LOC106292180, LOC106292181, LOC106292186, LOC106292189, LOC106292196, LOC106292199, LOC106292201, LOC106292208, LOC106292212, LOC106292217, LOC106292221, LOC106292223, LOC106292224, LOC106292245, LOC106292258, LOC106292284, LOC106292286, LOC106292298, LOC106292306, LOC106292307, LOC106292323,
LOC106292326, LOC106292328, LOC106292330, LOC106292338, LOC106292339, LOC106292341, LOC106292347, LOC106292364, LOC106292369, LOC106292374, LOC106292388, LOC106292409, LOC106292411, LOC106292418, LOC106292423, LOC106292433, LOC106292442, LOC106292443, LOC106292444, LOC106292445, LOC106292446, LOC106292462, LOC106292466, LOC106292472, LOC106292473,
LOC106292475, LOC106292477, LOC106292478, LOC106292487, LOC106292490, LOC106292492, LOC106292499, LOC106292510, LOC106292525, LOC106292528, LOC106292538, LOC106292543, LOC106292548, LOC106292554, LOC106292563, LOC106292564, LOC106292572, LOC106292581, LOC106292593, LOC106292596, LOC106292629, LOC106292645, LOC106292647, LOC106292648, LOC106292659,
LOC106292663, LOC106292673, LOC106292674, LOC106292675, LOC106292688, LOC106292689, LOC106292699, LOC106292703, LOC106292705, LOC106292710, LOC106292715, LOC106292720, LOC106292722, LOC106292723, LOC106292752, LOC106292756, LOC106292757, LOC106292775, LOC106292776, LOC106292777, LOC106292781, LOC106292791, LOC106292795, LOC106292801, LOC106292804,
LOC106292806, LOC106292807, LOC106292819, LOC106292822, LOC106292832, LOC106292834, LOC106292836, LOC106292838, LOC106292844, LOC106292847, LOC106292856, LOC106292858, LOC106292860, LOC106292865, LOC106292867, LOC106292878, LOC106292881, LOC106292885, LOC106292897, LOC106292898, LOC106292899, LOC106292912, LOC106292916, LOC106292929, LOC106292945,
LOC106292964, LOC106292965, LOC106292968, LOC106292990, LOC106293003, LOC106293015, LOC106293021, LOC106293031, LOC106293032, LOC106293034, LOC106293043, LOC106293044, LOC106293057, LOC106293059, LOC106293060, LOC106293072, LOC106293088, LOC106293091, LOC106293101, LOC106293102, LOC106293104, LOC106293105, LOC106293119, LOC106293120, LOC106293122,
LOC106293154, LOC106293155, LOC106293158, LOC106293174, LOC106293184, LOC106293185, LOC106293186, LOC106293208, LOC106293209, LOC106293212, LOC106293213, LOC106293229, LOC106293249, LOC106293256, LOC106293274, LOC106293286, LOC106293296, LOC106293308, LOC106293322, LOC106293342, LOC106293368, LOC106293371, LOC106293390, LOC106293409, LOC106293410,
LOC106293411, LOC106293414, LOC106293421, LOC106293451, LOC106293459, LOC106293461, LOC106293463, LOC106293471, LOC106293478, LOC106293481, LOC106293483, LOC106293485, LOC106293488, LOC106293495, LOC106293507, LOC106293522, LOC106293528, LOC106293559, LOC106293565, LOC106293572, LOC106293573, LOC106293580, LOC106293584, LOC106293589, LOC106293590,
LOC106293604, LOC106293624, LOC106293630, LOC106293648, LOC106293653, LOC106293658, LOC106293659, LOC106293661, LOC106293667, LOC106293678, LOC106293696, LOC106293704, LOC106293721, LOC106293723, LOC106293725, LOC106293746, LOC106293752, LOC106293755, LOC106293775, LOC106293780, LOC106293792, LOC106293793, LOC106293810, LOC106293812, LOC106293829,
LOC106293833, LOC106293834, LOC106293843, LOC106293846, LOC106293851, LOC106293857, LOC106293858, LOC106293860, LOC106293864, LOC106293869, LOC106293870, LOC106293872, LOC106293877, LOC106293884, LOC106293891, LOC106293902, LOC106293917, LOC106293924, LOC106293938, LOC106293941, LOC106293990, LOC106293992, LOC106294048, LOC106294098, LOC106294103,
LOC106294107, LOC106294110, LOC106294132, LOC106294135, LOC106294136, LOC106294140, LOC106294141, LOC106294143, LOC106294152, LOC106294159, LOC106294170, LOC106294175, LOC106294180, LOC106294201, LOC106294206, LOC106294211, LOC106294213, LOC106294220, LOC106294225, LOC106294229, LOC106294237, LOC106294267, LOC106294283, LOC106294292, LOC106294297,
LOC106294301, LOC106294304, LOC106294312, LOC106294317, LOC106294322, LOC106294326, LOC106294334, LOC106294339, LOC106294352, LOC106294366, LOC106294401, LOC106294402, LOC106294429, LOC106294432, LOC106294437, LOC106294440, LOC106294441, LOC106294453, LOC106294454, LOC106294458, LOC106294460, LOC106294463, LOC106294472, LOC106294473, LOC106294479,
LOC106294481, LOC106294502, LOC106294514, LOC106294515, LOC106294520, LOC106294521, LOC106294522, LOC106294533, LOC106294538, LOC106294543, LOC106294544, LOC106294545, LOC106294547, LOC106294558, LOC106294566, LOC106294570, LOC106294577, LOC106294587, LOC106294592, LOC106294593, LOC106294609, LOC106294615, LOC106294620, LOC106294629, LOC106294637,
LOC106294646, LOC106294657, LOC106294662, LOC106294674, LOC106294678, LOC106294691, LOC106294694, LOC106294698, LOC106294700, LOC106294702, LOC106294703, LOC106294716, LOC106294726, LOC106294753, LOC106294755, LOC106294757, LOC106294758, LOC106294765, LOC106294771, LOC106294780, LOC106294782, LOC106294784, LOC106294787, LOC106294789, LOC106294802,
LOC106294803, LOC106294805, LOC106294815, LOC106294833, LOC106294834, LOC106294839, LOC106294855, LOC106294870, LOC106294886, LOC106294913, LOC106294919, LOC106294927, LOC106294928, LOC106294931, LOC106294941, LOC106294947, LOC106294949, LOC106294958, LOC106294959, LOC106294966, LOC106294970, LOC106294972, LOC106294996, LOC106295007, LOC106295009,
LOC106295025, LOC106295041, LOC106295046, LOC106295050, LOC106295051, LOC106295056, LOC106295057, LOC106295059, LOC106295066, LOC106295072, LOC106295073, LOC106295074, LOC106295081, LOC106295105, LOC106295113, LOC106295123, LOC106295129, LOC106295131, LOC106295138, LOC106295144, LOC106295147, LOC106295160, LOC106295172, LOC106295176, LOC106295181,
LOC106295184, LOC106295187, LOC106295195, LOC106295197, LOC106295207, LOC106295209, LOC106295212, LOC106295218, LOC106295234, LOC106295240, LOC106295244, LOC106295262, LOC106295277, LOC106295279, LOC106295283, LOC106295301, LOC106295307, LOC106295323, LOC106295329, LOC106295334, LOC106295339, LOC106295356, LOC106295357, LOC106295360, LOC106295370,
LOC106295374, LOC106295381, LOC106295382, LOC106295387, LOC106295391, LOC106295413, LOC106295417, LOC106295429, LOC106295433, LOC106295441, LOC106295454, LOC106295464, LOC106295470, LOC106295471, LOC106295490, LOC106295493, LOC106295494, LOC106295497, LOC106295510, LOC106295513, LOC106295520, LOC106295544, LOC106295557, LOC106295558, LOC106295569,
LOC106295583, LOC106295593, LOC106295598, LOC106295616, LOC106295617, LOC106295622, LOC106295632, LOC106295634, LOC106295639, LOC106295646, LOC106295650, LOC106295652, LOC106295655, LOC106295665, LOC106295666, LOC106295668, LOC106295688, LOC106295699, LOC106295712, LOC106295716, LOC106295718, LOC106295725, LOC106295743, LOC106295744, LOC106295760,
LOC106295763, LOC106295765, LOC106295788, LOC106295791, LOC106295793, LOC106295826, LOC106295835, LOC106295849, LOC106295857, LOC106295861, LOC106295864, LOC106295870, LOC106295871, LOC106295873, LOC106295880, LOC106295884, LOC106295892, LOC106295901, LOC106295905, LOC106295907, LOC106295912, LOC106295918, LOC106295929, LOC106295934, LOC106295941,
LOC106295949, LOC106295971, LOC106295980, LOC106295987, LOC106296001, LOC106296015, LOC106296018, LOC106296038, LOC106296044, LOC106296053, LOC106296058, LOC106296064, LOC106296070, LOC106296071, LOC106296073, LOC106296076, LOC106296077, LOC106296102, LOC106296111, LOC106296116, LOC106296117, LOC106296126, LOC106296132, LOC106296141, LOC106296145,
LOC106296163, LOC106296167, LOC106296178, LOC106296196, LOC106296203, LOC106296216, LOC106296226, LOC106296232, LOC106296246, LOC106296252, LOC106296268, LOC106296269, LOC106296277, LOC106296283, LOC106296286, LOC106296297, LOC106296315, LOC106296318, LOC106296324, LOC106296333, LOC106296344, LOC106296355, LOC106296357, LOC106296364, LOC106296371,
LOC106296399, LOC106296412, LOC106296415, LOC106296419, LOC106296425, LOC106296427, LOC106296431, LOC106296435, LOC106296442, LOC106296443, LOC106296463, LOC106296489, LOC106296494, LOC106296504, LOC106296508, LOC106296518, LOC106296522, LOC106296540, LOC106296548, LOC106296552, LOC106296556, LOC106296559, LOC106296562, LOC106296563, LOC106296572,
LOC106296580, LOC106296593, LOC106296602, LOC106296614, LOC106296631, LOC106296633, LOC106296634, LOC106296635, LOC106296662, LOC106296663, LOC106296664, LOC106296678, LOC106296682, LOC106296684, LOC106296691, LOC106296706, LOC106296708, LOC106296725, LOC106296729, LOC106296731, LOC106296761, LOC106296775, LOC106296778, LOC106296787, LOC106296790,
LOC106296794, LOC106296831, LOC106296843, LOC106296856, LOC106296865, LOC106296869, LOC106296875, LOC106296878, LOC106296881, LOC106296885, LOC106296901, LOC106296902, LOC106296921, LOC106296934, LOC106296940, LOC106296958, LOC106296965, LOC106296970, LOC106296972, LOC106296981, LOC106296985, LOC106296995, LOC106297002, LOC106297003, LOC106297010,
LOC106297012, LOC106297036, LOC106297042, LOC106297044, LOC106297057, LOC106297065, LOC106297083, LOC106297099, LOC106297111, LOC106297121, LOC106297124, LOC106297130, LOC106297133, LOC106297152, LOC106297160, LOC106297168, LOC106297169, LOC106297174, LOC106297209, LOC106297218, LOC106297225, LOC106297251, LOC106297253, LOC106297254, LOC106297274,
LOC106297276, LOC106297277, LOC106297297, LOC106297315, LOC106297319, LOC106297328, LOC106297331, LOC106297333, LOC106297345, LOC106297351, LOC106297352, LOC106297354, LOC106297356, LOC106297362, LOC106297369, LOC106297372, LOC106297381, LOC106297391, LOC106297405, LOC106297423, LOC106297428, LOC106297457, LOC106297465, LOC106297469, LOC106297479,
LOC106297492, LOC106297503, LOC106297510, LOC106297511, LOC106297515, LOC106297523, LOC106297526, LOC106297527, LOC106297545, LOC106297547, LOC106297550, LOC106297561, LOC106297571, LOC106297575, LOC106297577, LOC106297584, LOC106297589, LOC106297607, LOC106297608, LOC106297639, LOC106297646, LOC106297650, LOC106297653, LOC106297660, LOC106297663,
LOC106297675, LOC106297677, LOC106297682, LOC106297683, LOC106297686, LOC106297702, LOC106297705, LOC106297707, LOC106297711, LOC106297712, LOC106297716, LOC106297734, LOC106297761, LOC106297766, LOC106297767, LOC106297780, LOC106297785, LOC106297790, LOC106297792, LOC106297809, LOC106297827, LOC106297854, LOC106297862, LOC106297863, LOC106297864,
LOC106297867, LOC106297872, LOC106297879, LOC106297892, LOC106297903, LOC106297919, LOC106297990, LOC106297998, LOC106298011, LOC106298015, LOC106298016, LOC106298026, LOC106298045, LOC106298053, LOC106298055, LOC106298071, LOC106298085, LOC106298118, LOC106298119, LOC106298138, LOC106298151, LOC106298159, LOC106298167, LOC106298178, LOC106298188,
LOC106298194, LOC106298204, LOC106298211, LOC106298227, LOC106298228, LOC106298237, LOC106298245, LOC106298247, LOC106298255, LOC106298271, LOC106298274, LOC106298286, LOC106298291, LOC106298298, LOC106298303, LOC106298315, LOC106298318, LOC106298320, LOC106298349, LOC106298352, LOC106298355, LOC106298356, LOC106298372, LOC106298401, LOC106298405,
LOC106298407, LOC106298408, LOC106298411, LOC106298422, LOC106298450, LOC106298459, LOC106298466, LOC106298469, LOC106298474, LOC106298475, LOC106298477, LOC106298482, LOC106298508, LOC106298512, LOC106298527, LOC106298531, LOC106298551, LOC106298552, LOC106298557, LOC106298566, LOC106298569, LOC106298573, LOC106298585, LOC106298587, LOC106298591,
LOC106298592, LOC106298597, LOC106298618, LOC106298639, LOC106298645, LOC106298665, LOC106298674, LOC106298677, LOC106298689, LOC106298695, LOC106298718, LOC106298725, LOC106298730, LOC106298737, LOC106298751, LOC106298761, LOC106298773, LOC106298774, LOC106298783, LOC106298830, LOC106298841, LOC106298842, LOC106298843, LOC106298874, LOC106298879,
LOC106298883, LOC106298904, LOC106298955, LOC106298967, LOC106298983, LOC106298996, LOC106299001, LOC106299040, LOC106299042, LOC106299046, LOC106299055, LOC106299070, LOC106299081, LOC106299083, LOC106299105, LOC106299114, LOC106299116, LOC106299131, LOC106299134, LOC106299135, LOC106299136, LOC106299161, LOC106299163, LOC106299164, LOC106299166,
LOC106299175, LOC106299181, LOC106299207, LOC106299251, LOC106299265, LOC106299267, LOC106299317, LOC106299318, LOC106299328, LOC106299329, LOC106299333, LOC106299335, LOC106299357, LOC106299363, LOC106299367, LOC106299395, LOC106299415, LOC106299417, LOC106299420, LOC106299452, LOC106299467, LOC106299479, LOC106299484, LOC106299493, LOC106299506,
LOC106299520, LOC106299530, LOC106299548, LOC106299564, LOC106299571, LOC106299572, LOC106299578, LOC106299589, LOC106299593, LOC106299594, LOC106299595, LOC106299612, LOC106299634, LOC106299643, LOC106299653, LOC106299662, LOC106299685, LOC106299691, LOC106299696, LOC106299702, LOC106299709, LOC106299712, LOC106299718, LOC106299738, LOC106299755,
LOC106299758, LOC106299770, LOC106299784, LOC106299790, LOC106299800, LOC106299821, LOC106299830, LOC106299831, LOC106299848, LOC106299853, LOC106299866, LOC106299868, LOC106299873, LOC106299887, LOC106299902, LOC106299905, LOC106299907, LOC106299916, LOC106299917, LOC106299922, LOC106299924, LOC106299938, LOC106299940, LOC106299946, LOC106299957,
LOC106299968, LOC106299969, LOC106299978, LOC106299980, LOC106299992, LOC106299994, LOC106299995, LOC106300015, LOC106300016, LOC106300018, LOC106300023, LOC106300029, LOC106300034, LOC106300036, LOC106300037, LOC106300063, LOC106300064, LOC106300089, LOC106300094, LOC106300096, LOC106300115, LOC106300117, LOC106300121, LOC106300130, LOC106300133,
LOC106300150, LOC106300162, LOC106300164, LOC106300165, LOC106300184, LOC106300185, LOC106300187, LOC106300201, LOC106300204, LOC106300208, LOC106300216, LOC106300217, LOC106300224, LOC106300230, LOC106300234, LOC106300239, LOC106300241, LOC106300254, LOC106300257, LOC106300277, LOC106300278, LOC106300282, LOC106300302, LOC106300303, LOC106300304,
LOC106300305, LOC106300307, LOC106300319, LOC106300320, LOC106300326, LOC106300338, LOC106300341, LOC106300343, LOC106300361, LOC106300370, LOC106300384, LOC106300386, LOC106300387, LOC106300395, LOC106300414, LOC106300423, LOC106300444, LOC106300450, LOC106300453, LOC106300455, LOC106300457, LOC106300460, LOC106300462, LOC106300465, LOC106300470,
LOC106300481, LOC106300494, LOC106300497, LOC106300506, LOC106300507, LOC106300511, LOC106300523, LOC106300525, LOC106300526, LOC106300531, LOC106300540, LOC106300542, LOC106300544, LOC106300580, LOC106300586, LOC106300589, LOC106300593, LOC106300601, LOC106300609, LOC106300613, LOC106300668, LOC106300684, LOC106300705, LOC106300707, LOC106300709,
LOC106300724, LOC106300735, LOC106300739, LOC106300740, LOC106300749, LOC106300755, LOC106300759, LOC106300761, LOC106300763, LOC106300776, LOC106300795, LOC106300796, LOC106300797, LOC106300800, LOC106300804, LOC106300817, LOC106300871, LOC106300876, LOC106300882, LOC106300908, LOC106300914, LOC106300929, LOC106300930, LOC106300942, LOC106300945,
LOC106300947, LOC106300948, LOC106300953, LOC106300956, LOC106300957, LOC106300962, LOC106300966, LOC106300970, LOC106300979, LOC106301022, LOC106301044, LOC106301056, LOC106301063, LOC106301067, LOC106301077, LOC106301083, LOC106301114, LOC106301136, LOC106301144, LOC106301149, LOC106301161, LOC106301166, LOC106301167, LOC106301195, LOC106301229,
LOC106301231, LOC106301239, LOC106301241, LOC106301251, LOC106301300, LOC106301302, LOC106301308, LOC106301319, LOC106301326, LOC106301331, LOC106301334, LOC106301335, LOC106301344, LOC106301346, LOC106301349, LOC106301356, LOC106301374, LOC106301382, LOC106301399, LOC106301418, LOC106301425, LOC106301430, LOC106301433, LOC106301435, LOC106301453,
LOC106301457, LOC106301458, LOC106301467, LOC106301469, LOC106301478, LOC106301484, LOC106301493, LOC106301499, LOC106301501, LOC106301505, LOC106301508, LOC106301518, LOC106301538, LOC106301539, LOC106301550, LOC106301564, LOC106301565, LOC106301568, LOC106301570, LOC106301583, LOC106301587, LOC106301591, LOC106301601, LOC106301609, LOC106301613,
LOC106301619, LOC106301623, LOC106301624, LOC106301631, LOC106301642, LOC106301656, LOC106301687, LOC106301695, LOC106301711, LOC106301742, LOC106301743, LOC106301775, LOC106301814, LOC106301839, LOC106301840, LOC106301845, LOC106301854, LOC106301856, LOC106301865, LOC106301873, LOC106301876, LOC106301891, LOC106301894, LOC106301912, LOC106301916,
LOC106301921, LOC106301923, LOC106301942, LOC106301945, LOC106301958, LOC106301961, LOC106301975, LOC106301978, LOC106301983, LOC106301985, LOC106301987, LOC106301988, LOC106301990, LOC106301991, LOC106302011, LOC106302015, LOC106302016, LOC106302029, LOC106302045, LOC106302053, LOC106302055, LOC106302063, LOC106302070, LOC106302083, LOC106302084,
LOC106302098, LOC106302101, LOC106302107, LOC106302117, LOC106302127, LOC106302130, LOC106302158, LOC106302192, LOC106302226, LOC106302231, LOC106302232, LOC106302239, LOC106302240, LOC106302270, LOC106302274, LOC106302278, LOC106302287, LOC106302292, LOC106302306, LOC106302309, LOC106302312, LOC106302314, LOC106302327, LOC106302337, LOC106302362,
LOC106302363, LOC106302367, LOC106302378, LOC106302380, LOC106302392, LOC106302393, LOC106302397, LOC106302398, LOC106302411, LOC106302412, LOC106302432, LOC106302447, LOC106302456, LOC106302457, LOC106302460, LOC106302466, LOC106302482, LOC106302488, LOC106302509, LOC106302525, LOC106302533, LOC106302537, LOC106302538, LOC106302539, LOC106302547,
LOC106302548, LOC106302554, LOC106302555, LOC106302561, LOC106302580, LOC106302583, LOC106302590, LOC106302595, LOC106302601, LOC106302602, LOC106302604, LOC106302606, LOC106302610, LOC106302634, LOC106302635, LOC106302646, LOC106302650, LOC106302658, LOC106302661, LOC106302677, LOC106302679, LOC106302684, LOC106302702, LOC106302726, LOC106302727,
LOC106302743, LOC106302748, LOC106302761, LOC106302765, LOC106302772, LOC106302773, LOC106302784, LOC106302809, LOC106302814, LOC106302819, LOC106302822, LOC106302826, LOC106302833, LOC106302855, LOC106302869, LOC106302871, LOC106302872, LOC106302876, LOC106302878, LOC106302883, LOC106302914, LOC106302924, LOC106302926, LOC106302931, LOC106302932,
LOC106302936, LOC106302942, LOC106302946, LOC106302949, LOC106302961, LOC106302971, LOC106302979, LOC106302991, LOC106302997, LOC106303037, LOC106303041, LOC106303044, LOC106303058, LOC106303059, LOC106303060, LOC106303083, LOC106303093, LOC106303094, LOC106303095, LOC106303106, LOC106303133, LOC106303148, LOC106303158, LOC106303175, LOC106303183,
LOC106303191, LOC106303207, LOC106303210, LOC106303220, LOC106303221, LOC106303222, LOC106303226, LOC106303229, LOC106303231, LOC106303240, LOC106303258, LOC106303261, LOC106303273, LOC106303279, LOC106303284, LOC106303288, LOC106303297, LOC106303302, LOC106303303, LOC106303308, LOC106303311, LOC106303312, LOC106303314, LOC106303318, LOC106303323,
LOC106303325, LOC106303336, LOC106303344, LOC106303347, LOC106303359, LOC106303360, LOC106303361, LOC106303371, LOC106303375, LOC106303376, LOC106303382, LOC106303385, LOC106303386, LOC106303391, LOC106303393, LOC106303398, LOC106303399, LOC106303423, LOC106303424, LOC106303434, LOC106303450, LOC106303456, LOC106303465, LOC106303467, LOC106303468,
LOC106303473, LOC106303492, LOC106303510, LOC106303511, LOC106303512, LOC106303525, LOC106303556, LOC106303562, LOC106303565, LOC106303574, LOC106303577, LOC106303595, LOC106303609, LOC106303611, LOC106303615, LOC106303628, LOC106303641, LOC106303677, LOC106303698, LOC106303699, LOC106303701, LOC106303705, LOC106303707, LOC106303710, LOC106303725,
LOC106303727, LOC106303730, LOC106303733, LOC106303748, LOC106303754, LOC106303772, LOC106303774, LOC106303776, LOC106303783, LOC106303805, LOC106303806, LOC106303834, LOC106303857, LOC106303858, LOC106303862, LOC106303863, LOC106303866, LOC106303872, LOC106303875, LOC106303878, LOC106303898, LOC106303911, LOC106303912, LOC106303913, LOC106303915,
LOC106303918, LOC106303921, LOC106303923, LOC106303929, LOC106303932, LOC106303934, LOC106303946, LOC106303954, LOC106303963, LOC106303968, LOC106303984, LOC106303995, LOC106304004, LOC106304028, LOC106304032, LOC106304033, LOC106304034, LOC106304035, LOC106304039, LOC106304060, LOC106304063, LOC106304077, LOC106304079, LOC106304089, LOC106304100,
LOC106304107, LOC106304114, LOC106304129, LOC106304148, LOC106304151, LOC106304162, LOC106304176, LOC106304181, LOC106304182, LOC106304183, LOC106304185, LOC106304186, LOC106304188, LOC106304190, LOC106304225, LOC106304231, LOC106304251, LOC106304258, LOC106304259, LOC106304266, LOC106304271, LOC106304282, LOC106304301, LOC106304306, LOC106304313,
LOC106304338, LOC106304352, LOC106304386, LOC106304401, LOC106304408, LOC106304448, LOC106304495, LOC106304511, LOC106304526, LOC106304562, LOC106304566, LOC106304582, LOC106304583, LOC106304595, LOC106304601, LOC106304611, LOC106304646, LOC106304676, LOC106304678, LOC106304680, LOC106304692, LOC106304698, LOC106304705, LOC106304708, LOC106304725,
LOC106304726, LOC106304739, LOC106304743, LOC106304763, LOC106304768, LOC106304777, LOC106304793, LOC106304801, LOC106304814, LOC106304818, LOC106304824, LOC106304839, LOC106304850, LOC106304854, LOC106304861, LOC106304864, LOC106304873, LOC106304909, LOC106304915, LOC106304932, LOC106304943, LOC106304957, LOC106304960, LOC106304961, LOC106304970,
LOC106304996, LOC106305006, LOC106305011, LOC106305012, LOC106305029, LOC106305030, LOC106305068, LOC106305082, LOC106305088, LOC106305108, LOC106305117, LOC106305126, LOC106305142, LOC106305150, LOC106305160, LOC106305161, LOC106305172, LOC106305192, LOC106305195, LOC106305205, LOC106305211, LOC106305215, LOC106305225, LOC106305257, LOC106305294
